Pathway: Teichoic acid biosynthesis - Actinomyces weissii
KEGG pathway awe00552
Organism: Actinomyces weissii (Prokaryotes > Bacteria > Actinomycetota > Actinomyces)
Genes are placed on KEGG's reference pathway by orthology. The organism may not use every step.
Class: Metabolism > Glycan biosynthesis and metabolism

[Reactions]
  CDP-choline + (FucNAc4N)1 (GalNAc)2 (Glc)1 (Rib-ol)1 (P)1 (PP-Und)1 => (Cho)1 (FucNAc4N)1 (GalNAc)2 (Glc)1 (Rib-ol)1 (P)2 (PP-Und)1. CDP-choline + G13199 <=> CMP + G13200 (R12821, EC 2.7.8.-). Catalysed by lipopolysaccharide cholinephosphotransferase: JG540_03465, JG540_08050, JG540_08055.
  di-trans,poly-cis-Undecaprenyl diphosphate => di-trans,poly-cis-Undecaprenyl phosphate. di-trans,poly-cis-Undecaprenyl diphosphate + H2O <=> di-trans,poly-cis-Undecaprenyl phosphate + Orthophosphate (R05627, EC 3.6.1.27). Catalysed by undecaprenyl-diphosphatase: JG540_07870.
  UDP-N-acetyl-D-glucosamine + di-trans,poly-cis-Undecaprenyl phosphate => N-Acetyl-alpha-D-glucosaminyl-diphospho-ditrans,octacis-undecaprenol. UDP-N-acetyl-D-glucosamine + di-trans,poly-cis-Undecaprenyl phosphate <=> N-Acetyl-alpha-D-glucosaminyl-diphospho-ditrans,octacis-undecaprenol + UMP (R12859, EC 2.7.8.33). Catalysed by UDP-GlcNAc:undecaprenyl-phosphate/decaprenyl-phosphate GlcNAc-1-phosphate transferase: JG540_02895.
